Organism: Enterococcus faecium DO. Proteins placed by automatic annotation (unreviewed entries).

Sub-pathway: D-glyceraldehyde 3-phosphate and glycerone phosphate from D-tagatose 6-phosphate
Step 1 of 2: tagatose-6-phosphate kinase (EC 2.7.1.144). Genes: fruK (HMPREF0351_11612, Q3XZ76), lacC (HMPREF0351_11049, Q3XZI1)
  D-tagatofuranose 6-phosphate + ATP = D-tagatofuranose 1,6-bisphosphate + ADP + H(+) [RHEA:12420]
Step 2 of 2: tagatose-bisphosphate aldolase (EC 4.1.2.40). Genes: lacD (HMPREF0351_12953, I3U6D9)
  D-tagatofuranose 1,6-bisphosphate = D-glyceraldehyde 3-phosphate + dihydroxyacetone phosphate [RHEA:22948]

Pathway: D-tagatose 6-phosphate degradation (carbohydrate metabolism) in Enterococcus faecium DO.
